One subsystem of 1476577.3 (emmamglass/ProbioticsAndWomensHealth), a genome-scale metabolic model of Nanosynbacter lyticus: 5 reactions and 4 genes.
The model file names no subsystems; reactions are grouped by the subsystem or pathway that their identifiers have in BiGG, VMH, KEGG or MetaCyc, so a group may be only a fragment of its pathway.
The model names genes by KEGG entries, such as bamc:U471_05410. These are probably homologs, not this organism's own genes.

- Glycerol-3-phosphate + H2O → Glycerol + Phosphate in the cytosol. Sn-Glycerol-3-Phosphate Phosphohydrolase (EC 3.1.3.21), encoded by bamc:U471_05410 or dca:Desca_2710.
- NAD + Glycerol ⇌ D-Glyceraldehyde + NADH + H+ in the cytosol. Glycerol:NAD+ oxidoreductase (EC 1.1.1.-, 1.1.1.1, 1.1.1.21), no gene assigned.
- Phosphatidylglycerol + Diglucosyl-diacylglycerol ⇌ Glycerophosphoglycoglycerolipid + 1,2-Diacyl-sn-glycerol in the cytosol. Phosphatidylglycerol:Membrane-Derived-Oligosaccharide-D-Glucose Glycerophosphotransferase (EC 2.7.8.20), encoded by lcr:LCRIS_00753.
- UDP-glucose + 1,2-Diacyl-sn-glycerol ⇌ Glcbeta1->3acyl2Gro + UDP in the cytosol. UDPglucose:1,2-diacylglycerol 3-D-glucosyltransferase (EC 2.4.1.157, 2.4.1.336), encoded by mko:MKLM6_1824.
- Glcbeta1->3acyl2Gro + UDP-glucose ⇌ Diglucosyl-diacylglycerol + UDP in the cytosol. Diglucosyl diacylglycerol synthase (EC 2.4.1.-, 2.4.1.315), encoded by mko:MKLM6_1824.

Subsystem: Glycerolipid metabolism